# Protein modification > glycosylation > O-linked glycosylation > hydroxyproline O-linked glycosylation > hydroxyproline-O-galactosyltransferase (HPGT)

Organism: Digitaria exilis
Source: MapMan bin assignment (PLAZA 5.0)

Genes assigned to this bin (2):
- Dexi6B01G0010650
- Dexi6A01G0012430

Identifier: 18.1.2.1.2
Parent bin: Protein modification > glycosylation > O-linked glycosylation > hydroxyproline O-linked glycosylation
